3-deoxy-D-manno-octulosonate biosynthesis in Hyunsoonleella pacifica

Class: Carbohydrate biosynthesis. Proteins placed by automatic annotation (unreviewed entries).

Sub-pathway: 3-deoxy-D-manno-octulosonate from D-ribulose 5-phosphate
Step 2 of 3: 3-deoxy-8-phosphooctulonate synthase (EC 2.5.1.55). Genes: EYD46_15625 (A0A4Q9FKL8)
  D-arabinose 5-phosphate + phosphoenolpyruvate + H2O = 3-deoxy-alpha-D-manno-2-octulosonate-8-phosphate + phosphate [RHEA:14053]
